# Cell wall organisation > pectin > homogalacturonan > biosynthesis > methyltransferase (QUA)

Organism: Arabidopsis thaliana
Source: MapMan bin assignment (PLAZA 5.0)

Genes assigned to this bin (1):
- QUA3 (S-adenosyl-L-methionine-dependent methyltransferases superfamily protein)

Identifier: 21.3.1.1.2
Parent bin: Cell wall organisation > pectin > homogalacturonan > biosynthesis
